A KEGG organism pathway
Organism: Paracoccus methylovorus (Prokaryotes > Bacteria > Alphaproteobacteria > Paracoccus)
Derived from the reference map by orthology, which does not show that the pathway is active here.

Reaction sequence 1:
(1) UDP => dUDP. dUDP + Thioredoxin disulfide + H2O <=> Thioredoxin + UDP (R02018, EC 1.17.4.1). Catalysed by ribonucleoside-diphosphate reductase alpha chain: nrdE (JWJ88_16195), JWJ88_18180, JWJ88_07475; ribonucleoside-diphosphate reductase beta chain: nrdF (JWJ88_16190).
(2) dUDP <=> dUTP. ATP + dUDP <=> ADP + dUTP (R02331, EC 2.7.4.6). Catalysed by nucleoside-diphosphate kinase: ndk (JWJ88_18250).
(3) dUTP => dUMP. dUTP + H2O <=> dUMP + Diphosphate (R02100, EC 3.6.1.23). Catalysed by dUTP diphosphatase: dut (JWJ88_03695).
(4) dUMP => dTMP. 5,10-Methylenetetrahydrofolate + dUMP + NADPH + H+ <=> Tetrahydrofolate + dTMP + NADP+ (R06613, EC 2.1.1.148). Catalysed by thymidylate synthase (FAD): JWJ88_03415.
(5) dTMP => dTDP. ATP + dTMP <=> ADP + dTDP (R02094, EC 2.7.4.9). Catalysed by dTMP kinase: tmk (JWJ88_07930).
(6) dTDP <=> dTTP. ATP + dTDP <=> ADP + dTTP (R02093, EC 2.7.4.6). Catalysed by nucleoside-diphosphate kinase: ndk.

Reaction sequence 2:
(1) UMP <=> UDP. ATP + UMP <=> ADP + UDP (R00158, EC 2.7.4.22). Catalysed by uridylate kinase: JWJ88_06345.
(2) UDP <=> UTP. ATP + UDP <=> ADP + UTP (R00156, EC 2.7.4.6). Catalysed by nucleoside-diphosphate kinase: ndk.
(3) UTP => CTP. ATP + UTP + Ammonia <=> ADP + Orthophosphate + CTP (R00571, EC 6.3.4.2). Catalysed by CTP synthase: JWJ88_17005. Alternatively: ATP + UTP + L-Glutamine + H2O <=> ADP + Orthophosphate + CTP + L-Glutamate (R00573, EC 6.3.4.2). Catalysed by CTP synthase: JWJ88_17005.
(4) CTP <=> CDP. ATP + CDP <=> ADP + CTP (R00570, EC 2.7.4.6). Catalysed by nucleoside-diphosphate kinase: ndk.

Reaction sequence 3:
(1) ADP => dADP. dADP + Thioredoxin disulfide + H2O <=> Thioredoxin + ADP (R02017, EC 1.17.4.1). Catalysed by ribonucleoside-diphosphate reductase alpha chain: nrdE, JWJ88_18180, JWJ88_07475; ribonucleoside-diphosphate reductase beta chain: nrdF.
(2) dADP => dATP. ATP + dADP <=> ADP + dATP (R01137, EC 2.7.4.6). Catalysed by nucleoside-diphosphate kinase: ndk.
(3) New starting compound: GDP => dGDP. dGDP + Thioredoxin disulfide + H2O <=> GDP + Thioredoxin (R02019, EC 1.17.4.1). Catalysed by ribonucleoside-diphosphate reductase alpha chain: nrdE, JWJ88_18180, JWJ88_07475; ribonucleoside-diphosphate reductase beta chain: nrdF.
(4) dGDP => dGTP. ATP + dGDP <=> ADP + dGTP (R01857, EC 2.7.4.6). Catalysed by nucleoside-diphosphate kinase: ndk.
(5) New starting compound: CDP => dCDP. dCDP + Thioredoxin disulfide + H2O <=> Thioredoxin + CDP (R02024, EC 1.17.4.1). Catalysed by ribonucleoside-diphosphate reductase alpha chain: nrdE, JWJ88_18180, JWJ88_07475; ribonucleoside-diphosphate reductase beta chain: nrdF.
(6) dCDP <=> dCTP. ATP + dCDP <=> ADP + dCTP (R02326, EC 2.7.4.6). Catalysed by nucleoside-diphosphate kinase: ndk.
(7) New starting compound: UDP => dUDP. Reaction R02018 (nrdE, JWJ88_18180, JWJ88_07475, nrdF), as in step 1 of reaction sequence 1.
(8) dUDP <=> dUTP. Reaction R02331 (ndk), as in step 2 of reaction sequence 1.

Reaction sequence 4:
(1) L-Glutamine => Carbamoyl phosphate. 2 ATP + L-Glutamine + HCO3- + H2O <=> 2 ADP + Orthophosphate + L-Glutamate + Carbamoyl phosphate (R00575, EC 6.3.5.5). Catalysed by carbamoyl-phosphate synthase large subunit: carB (JWJ88_04025); carbamoyl-phosphate synthase small subunit: carA (JWJ88_08040).
(2) Carbamoyl phosphate => N-Carbamoyl-L-aspartate. Carbamoyl phosphate + L-Aspartate <=> Orthophosphate + N-Carbamoyl-L-aspartate (R01397, EC 2.1.3.2). Catalysed by aspartate carbamoyltransferase catalytic subunit: JWJ88_01185.
(3) N-Carbamoyl-L-aspartate <=> (S)-Dihydroorotate. (S)-Dihydroorotate + H2O <=> N-Carbamoyl-L-aspartate (R01993, EC 3.5.2.3). Catalysed by dihydroorotase: pyrC (JWJ88_13895), pyrC (JWJ88_01190).
(4) (S)-Dihydroorotate <=> Orotate. (S)-Dihydroorotate + Quinone <=> Orotate + Hydroquinone (R01868, EC 1.3.5.2). Catalysed by dihydroorotate dehydrogenase: JWJ88_13260. Alternatively: (S)-Dihydroorotate + NAD+ <=> Orotate + H+ + NADH (R01869, EC 1.3.1.14). Catalysed by dihydroorotate dehydrogenase (NAD+) catalytic subunit: JWJ88_12340.
(5) Orotate + 5-Phospho-alpha-D-ribose 1-diphosphate <=> Orotidine 5'-phosphate. Orotidine 5'-phosphate + Diphosphate <=> Orotate + 5-Phospho-alpha-D-ribose 1-diphosphate (R01870, EC 2.4.2.10). Catalysed by orotate phosphoribosyltransferase: JWJ88_13890.
(6) Orotidine 5'-phosphate => UMP. Orotidine 5'-phosphate <=> UMP + CO2 (R00965, EC 4.1.1.23). Catalysed by orotidine-5'-phosphate decarboxylase: pyrF (JWJ88_10525).

Further reactions:
- 3-Ureidopropionate => beta-Alanine. 3-Ureidopropionate + H2O <=> beta-Alanine + CO2 + Ammonia (R00905, EC 3.5.1.6). Catalysed by beta-ureidopropionase / N-carbamoyl-L-amino-acid hydrolase: JWJ88_14305.
- (R)-3-Ureidoisobutyrate => (R)-3-Amino-2-methylpropanoate. (R)-3-Ureidoisobutyrate + H2O <=> (R)-3-Amino-2-methylpropanoate + CO2 + Ammonia (R04666, EC 3.5.1.6). Catalysed by beta-ureidopropionase / N-carbamoyl-L-amino-acid hydrolase: JWJ88_14305.
- Uracil => UMP. UMP + Diphosphate <=> Uracil + 5-Phospho-alpha-D-ribose 1-diphosphate (R00966, EC 2.4.2.9). Catalysed by uracil phosphoribosyltransferase: upp (JWJ88_08300).
- UMP => Uridine. UMP + H2O <=> Uridine + Orthophosphate (R00963, EC 3.1.3.5). Catalysed by 5'/3'-nucleotidase: surE (JWJ88_00395); 5'-nucleotidase / UDP-sugar diphosphatase: JWJ88_13270.
- dUMP => dUDP. ATP + dUMP <=> ADP + dUDP (R02098, EC 2.7.4.9). Catalysed by dTMP kinase: tmk.
- dUMP => Deoxyuridine. dUMP + H2O <=> Deoxyuridine + Orthophosphate (R02102, EC 3.1.3.5, 3.1.3.89). Catalysed by 5'/3'-nucleotidase: surE; 5'-nucleotidase: JWJ88_00140; 5'-nucleotidase / UDP-sugar diphosphatase: JWJ88_13270.
- Deoxyuridine <=> Uracil. Deoxyuridine + Orthophosphate <=> Uracil + 2-Deoxy-D-ribose 1-phosphate (R02484, EC 2.4.2.4). Catalysed by thymidine phosphorylase: JWJ88_08315.
- dTMP => Thymidine. dTMP + H2O <=> Thymidine + Orthophosphate (R01569, EC 3.1.3.5, 3.1.3.89). Catalysed by 5'/3'-nucleotidase: surE; 5'-nucleotidase: JWJ88_00140; 5'-nucleotidase / UDP-sugar diphosphatase: JWJ88_13270.
- Thymidine <=> Thymine + 2-Deoxy-D-ribose 1-phosphate. Thymidine + Orthophosphate <=> Thymine + 2-Deoxy-D-ribose 1-phosphate (R01570, EC 2.4.2.4). Catalysed by thymidine phosphorylase: JWJ88_08315.
- dTTP => dTMP. dTTP + H2O <=> dTMP + Diphosphate (R11323, EC 3.6.1.9, 3.6.1.-). Catalysed by nucleoside triphosphate diphosphatase: mazG (JWJ88_05360); nucleoside triphosphate pyrophosphatase: maf (JWJ88_19245).
- UTP => UMP. UTP + H2O <=> UMP + Diphosphate (R00662, EC 3.6.1.9, 3.6.1.-). Catalysed by nucleoside triphosphate diphosphatase: mazG; nucleoside triphosphate pyrophosphatase: maf.
- UTP => dUTP. UTP + Formate <=> dUTP + CO2 + H2O (R11635, EC 1.1.98.6). Catalysed by ribonucleoside-triphosphate reductase (formate): JWJ88_19965.
- CTP => CMP. CTP + H2O <=> CMP + Diphosphate (R00515, EC 3.6.1.9, 3.6.1.-). Catalysed by nucleoside triphosphate diphosphatase: mazG; nucleoside triphosphate pyrophosphatase: maf.
- CMP => Cytidine. CMP + H2O <=> Cytidine + Orthophosphate (R00511, EC 3.1.3.5). Catalysed by 5'/3'-nucleotidase: surE; 5'-nucleotidase / UDP-sugar diphosphatase: JWJ88_13270.
- CMP <=> CDP. ATP + CMP <=> ADP + CDP (R00512, EC 2.7.4.25). Catalysed by CMP/dCMP kinase: JWJ88_18980.
- dCMP => Deoxycytidine. dCMP + H2O <=> Deoxycytidine + Orthophosphate (R01664, EC 3.1.3.5, 3.1.3.89). Catalysed by 5'/3'-nucleotidase: surE; 5'-nucleotidase: JWJ88_00140; 5'-nucleotidase / UDP-sugar diphosphatase: JWJ88_13270.
- dCMP <=> dCDP. ATP + dCMP <=> ADP + dCDP (R01665, EC 2.7.4.25). Catalysed by CMP/dCMP kinase: JWJ88_18980.
- 2'-Deoxy-5-hydroxymethylcytidine-5'-diphosphate => 2'-Deoxy-5-hydroxymethylcytidine-5'-triphosphate. 2'-Deoxy-5-hydroxymethylcytidine-5'-diphosphate + ATP <=> 2'-Deoxy-5-hydroxymethylcytidine-5'-triphosphate + ADP (R00139, EC 2.7.4.6). Catalysed by nucleoside-diphosphate kinase: ndk.
- Deoxycytidine => Deoxyuridine. Deoxycytidine + H2O <=> Deoxyuridine + Ammonia (R02485, EC 3.5.4.5). Catalysed by cytidine deaminase: JWJ88_08320.
- dCTP => dUTP. dCTP + H2O <=> dUTP + Ammonia (R02325, EC 3.5.4.13). Catalysed by dCTP deaminase: JWJ88_04100.
- Cytidine => Uridine. Cytidine + H2O <=> Uridine + Ammonia (R01878, EC 3.5.4.5). Catalysed by cytidine deaminase: JWJ88_08320.
- CTP => dCTP. CTP + Formate <=> dCTP + CO2 + H2O (R11636, EC 1.1.98.6). Catalysed by ribonucleoside-triphosphate reductase (formate): JWJ88_19965.
- 2',3'-Cyclic UMP => 3'-UMP. 2',3'-Cyclic UMP + H2O <=> 3'-UMP (R03538, EC 3.1.4.16). Catalysed by 2',3'-cyclic-nucleotide 2'-phosphodiesterase: JWJ88_13580.
- 3'-UMP => Uridine. 3'-UMP + H2O <=> Uridine + Orthophosphate (R01877, EC 3.1.3.6). Catalysed by 5'/3'-nucleotidase: surE.
- 2',3'-Cyclic CMP => 3'-CMP. 2',3'-Cyclic CMP + H2O <=> 3'-CMP (R03929, EC 3.1.4.16). Catalysed by 2',3'-cyclic-nucleotide 2'-phosphodiesterase: JWJ88_13580.
- 3'-CMP => Cytidine. 3'-CMP + H2O <=> Cytidine + Orthophosphate (R02370, EC 3.1.3.6). Catalysed by 5'/3'-nucleotidase: surE.

This pathway is Pyrimidine metabolism - Paracoccus methylovorus.
KEGG pathway pmeh00240
Class: Metabolism > Nucleotide metabolism

Modules complete in this genome:
- Pyrimidine ribonucleotide biosynthesis, UMP => UDP/UTP,CDP/CTP (M00052)
- Deoxyribonucleotide biosynthesis, ADP/GDP/CDP/UDP => dATP/dGTP/dCTP/dUTP (M00053)
- Pyrimidine deoxyribonucleotide biosynthesis, UDP => dTTP (M00938)
